FGF21
Organism: Macaca mulatta

Receptors in cell-cell communication lists:
- FGFR1: listed by ConnectomeDB2025; inferred from the human pair; PMID 16597617
- FGFR2: listed by ConnectomeDB2025; inferred from the human pair; PMID 16597617
- FGFR3: listed by ConnectomeDB2025; inferred from the human pair; PMID 16597617
- KLB: listed by ConnectomeDB2025; inferred from the human pair; PMID 22442730
- ZNF346: listed by ConnectomeDB2025; inferred from the human pair; PMID 16597617